MET receptor recycling

Organism: Bos taurus
Source: Reactome R-BTA-8875656

Inferred computationally, by protein orthology, from the curated human pathway; names of forms and residue numbers follow that pathway's proteins.

Part of: Signaling by MET

References, PMID: 21664574, 11894096, 18779368, 11741535, 11420688

Steps in order:

Reaction 1: GGA3 associates with activated MET receptor
Equation: GGA3 [early endosome membrane] + ARF6:GTP [recycling endosome membrane] + HGF:p-4Y-MET:p-5Y-GAB1, HGF:p-4Y-MET:GRB2-1:p-5Y-GAB1:CRK,CRKL [plasma membrane] → HGF:p-4Y-MET:p-5Y-GAB1, HGF:p-4Y-MET:GRB2-1:p-5Y-GAB1:CRK,CRKL:GGA3:ARF6:GTP [recycling endosome membrane]
Where:
  ARF6:GTP = complex of G3N3N1, GTP
  HGF:p-4Y-MET:p-5Y-GAB1, HGF:p-4Y-MET:GRB2-1:p-5Y-GAB1:CRK,CRKL = complex of HGF:p-4Y-MET:p-5Y-GAB1, HGF:p-4Y-MET:GRB2-1:p-5Y-GAB1, CRK, CRKL
  HGF:p-4Y-MET:p-5Y-GAB1, HGF:p-4Y-MET:GRB2-1:p-5Y-GAB1 = any of HGF:p-4Y-MET dimer:GRB2-1:p-5Y-GAB1, HGF:p-4Y-MET dimer:p-5Y-GAB1
  HGF:p-4Y-MET dimer:GRB2-1:p-5Y-GAB1 = complex of HGF:p-Y1234,Y1235,Y1349,Y1356-MET dimer, GRB2-1, phospho-GAB1 {O4'-phospho-L-tyrosine at 627, O4'-phospho-L-tyrosine at 659, O4'-phospho-L-tyrosine at 447, O4'-phospho-L-tyrosine at 472, O4'-phospho-L-tyrosine at 589}
  HGF:p-Y1234,Y1235,Y1349,Y1356-MET dimer = complex of 2 HGF dimer:p-Y1234,Y1235,Y1349,Y1356-MET
  HGF dimer:p-Y1234,Y1235,Y1349,Y1356-MET = complex of p-Y1234,Y1235,Y1349,Y1356-MET, HGF dimer
  p-Y1234,Y1235,Y1349,Y1356-MET: with O4'-phospho-L-tyrosine at 1234, O4'-phospho-L-tyrosine at 1235, O4'-phospho-L-tyrosine at 1349, O4'-phospho-L-tyrosine at 1356
  HGF dimer = complex of HGF(32-494), HGF(495-728)
  HGF:p-4Y-MET dimer:p-5Y-GAB1 = complex of HGF:p-Y1234,Y1235,Y1349,Y1356-MET dimer, phospho-GAB1 {O4'-phospho-L-tyrosine at 627, O4'-phospho-L-tyrosine at 659, O4'-phospho-L-tyrosine at 447, O4'-phospho-L-tyrosine at 472, O4'-phospho-L-tyrosine at 589}
  CRK, CRKL = any of G3N016, CRK
  HGF:p-4Y-MET:p-5Y-GAB1, HGF:p-4Y-MET:GRB2-1:p-5Y-GAB1:CRK,CRKL:GGA3:ARF6:GTP = complex of ARF6:GTP, HGF:p-4Y-MET:p-5Y-GAB1, HGF:p-4Y-MET:GRB2-1:p-5Y-GAB1:CRK,CRKL, GGA3
References, PMID: 21664574
Follows, from another pathway: GAB1 recruits CRK,CRKL to MET (in MET activates RAP1 and RAC1)
Next: step 2

Reaction 2: RAB4:GTP promotes recycling of activated MET receptor to the plasma membrane
Equation: HGF:p-4Y-MET:p-5Y-GAB1, HGF:p-4Y-MET:GRB2-1:p-5Y-GAB1:CRK,CRKL:GGA3:ARF6:GTP [recycling endosome membrane] → HGF:p-Y1234,Y1235,Y1349,Y1356-MET dimer [plasma membrane]
Activators (+): GGC-RAB4:GTP [recycling endosome membrane]
Where:
  GGC-RAB4:GTP = complex of GTP, GGC-RAB4
  GGC-RAB4 = any of GGC-RAB4A, GGC-RAB4B
  GGC-RAB4A: with S-geranylgeranyl-L-cysteine at 216, S-geranylgeranyl-L-cysteine at 218
  GGC-RAB4B: with S-geranylgeranyl-L-cysteine at 211, S-geranylgeranyl-L-cysteine at 213
References, PMID: 21664574

Participating genes (10): CRK, G3N016, G3N3N1, GAB1, GGA3, GRB2, HGF, MET, RAB4A, RAB4B